MapMan bin: Cellular respiration > oxidative phosphorylation > ATP synthase complex > peripheral MF1 subcomplex > subunit delta/OSCP
Species: Malus domestica
Database: MapMan bin assignment (PLAZA 5.0)
Identifier: 2.4.6.2.4
Parent bin: Cellular respiration > oxidative phosphorylation > ATP synthase complex > peripheral MF1 subcomplex

Genes assigned to this bin (2):
- MD02G1312800
- MD07G1010400
